# Glycine, serine and threonine metabolism - Pseudomonas alvandae SWRI17
KEGG pathway palv00260
Organism: Pseudomonas alvandae SWRI17 (Prokaryotes > Bacteria > other Gammaproteobacteria > Pseudomonas)
The steps and any description are KEGG's general ones. This genome's genes are matched to them by orthology.
Class: Metabolism > Amino acid metabolism

Serine is derived from 3-phospho-D-glycerate, an intermediate of glycolysis, and glycine is derived from serine. Threonine is an essential amino acid, which animals cannot synthesize. In bacteria and plants, threonine is derived from aspartate.

[Betaine degradation, bacteria, betaine => pyruvate (module M00975, complete in this genome)]
Step 1: Betaine => N,N-Dimethylglycine. Betaine + NADH + H+ + Oxygen <=> N,N-Dimethylglycine + NAD+ + Formaldehyde + H2O (R13016, EC 1.14.13.251). Catalysed by glycine betaine monooxygenase A: KSS97_19175, gbcA (KSS97_26815); glycine betaine monooxygenase B: KSS97_19180, gbcB (KSS97_26810).
Step 2: N,N-Dimethylglycine => Sarcosine. N,N-Dimethylglycine + 2 Oxidized ferredoxin + H2O <=> Sarcosine + Formaldehyde + 2 Reduced ferredoxin + 2 H+ (R13028, EC 1.5.7.3). Catalysed by N,N-dimethylglycine/sarcosine dehydrogenase: dgcA (KSS97_26850); N,N-dimethylglycine/sarcosine dehydrogenase ferredoxin subunit: dgcB (KSS97_26845); N,N-dimethylglycine/sarcosine catabolism electron transfer flavoprotein subunit alpha: KSS97_26840; N,N-dimethylglycine/sarcosine catabolism electron transfer flavoprotein subunit beta: KSS97_26835.
Step 3: Sarcosine => Glycine. Sarcosine + H2O + Oxygen <=> Glycine + Formaldehyde + Hydrogen peroxide (R00610, EC 1.5.3.1). Catalysed by sarcosine oxidase, subunit alpha: KSS97_26780; sarcosine oxidase, subunit beta: KSS97_26790; sarcosine oxidase, subunit delta: KSS97_26785; sarcosine oxidase, subunit gamma: KSS97_26775. Alternatively: Sarcosine + Tetrahydrofolate + Oxygen <=> Glycine + 5,10-Methylenetetrahydrofolate + Hydrogen peroxide (R12967, EC 1.5.3.24). Catalysed by sarcosine oxidase, subunit alpha: KSS97_26780; sarcosine oxidase, subunit beta: KSS97_26790; sarcosine oxidase, subunit delta: KSS97_26785; sarcosine oxidase, subunit gamma: KSS97_26775. Alternatively: Sarcosine + 2 Oxidized ferredoxin + H2O <=> Glycine + Formaldehyde + 2 Reduced ferredoxin + 2 H+ (R13029, EC 1.5.7.3). Catalysed by N,N-dimethylglycine/sarcosine dehydrogenase: dgcA; N,N-dimethylglycine/sarcosine dehydrogenase ferredoxin subunit: dgcB; N,N-dimethylglycine/sarcosine catabolism electron transfer flavoprotein subunit alpha: KSS97_26840; N,N-dimethylglycine/sarcosine catabolism electron transfer flavoprotein subunit beta: KSS97_26835.
Step 4: Glycine <=> L-Serine. 5,10-Methylenetetrahydrofolate + Glycine + H2O <=> Tetrahydrofolate + L-Serine (R00945, EC 2.1.2.1). Catalysed by glycine hydroxymethyltransferase: KSS97_25015, KSS97_26795.
Step 5: L-Serine => Pyruvate. L-Serine <=> Pyruvate + Ammonia (R00220, EC 4.3.1.17, 4.3.1.19). Catalysed by L-serine dehydratase: KSS97_07160, KSS97_26925; threonine dehydratase: ilvA (KSS97_02200), eutB (KSS97_05920), ilvA (KSS97_13535), KSS97_16605.

[Threonine biosynthesis, aspartate => homoserine => threonine (module M00018, complete in this genome)]
Step 1: L-Aspartate => 4-Phospho-L-aspartate. ATP + L-Aspartate <=> ADP + 4-Phospho-L-aspartate (R00480, EC 2.7.2.4). Catalysed by aspartate kinase: KSS97_07745.
Step 2: 4-Phospho-L-aspartate => L-Aspartate 4-semialdehyde. L-Aspartate 4-semialdehyde + Orthophosphate + NADP+ <=> 4-Phospho-L-aspartate + NADPH + H+ (R02291, EC 1.2.1.11). Catalysed by aspartate-semialdehyde dehydrogenase: KSS97_00775, asd (KSS97_19825).
Step 3: L-Aspartate 4-semialdehyde <=> L-Homoserine. L-Homoserine + NAD+ <=> L-Aspartate 4-semialdehyde + NADH + H+ (R01773, EC 1.1.1.3). Catalysed by homoserine dehydrogenase: KSS97_23635, KSS97_25575. Alternatively: L-Homoserine + NADP+ <=> L-Aspartate 4-semialdehyde + NADPH + H+ (R01775, EC 1.1.1.3). Catalysed by homoserine dehydrogenase: KSS97_23635, KSS97_25575.
Step 4: L-Homoserine => O-Phospho-L-homoserine. ATP + L-Homoserine <=> ADP + O-Phospho-L-homoserine (R01771, EC 2.7.1.39). Catalysed by phosphoserine / homoserine phosphotransferase: thrH (KSS97_09460); homoserine kinase type II: KSS97_01130.
Step 5: O-Phospho-L-homoserine => L-Threonine. O-Phospho-L-homoserine + H2O <=> L-Threonine + Orthophosphate (R01466, EC 4.2.3.1). Catalysed by threonine synthase: thrC (KSS97_16245), thrC (KSS97_23630), thrC (KSS97_25585).

[Ectoine degradation, ectoine => aspartate (module M00919, complete in this genome)]
Step 1: Ectoine => N(alpha)-Acetyl-L-2,4-diaminobutyrate. Ectoine + H2O <=> N(alpha)-Acetyl-L-2,4-diaminobutyrate (R09800, EC 3.5.4.44). Catalysed by ectoine hydrolase: doeA (KSS97_05930).
Step 2: N(alpha)-Acetyl-L-2,4-diaminobutyrate => L-2,4-Diaminobutanoate. N(alpha)-Acetyl-L-2,4-diaminobutyrate + H2O <=> L-2,4-Diaminobutanoate + Acetate (R09801, EC 3.5.1.125). Catalysed by N2-acetyl-L-2,4-diaminobutanoate deacetylase: doeB (KSS97_05935).
Step 3: L-2,4-Diaminobutanoate => L-Aspartate 4-semialdehyde. L-Glutamate + L-Aspartate 4-semialdehyde <=> 2-Oxoglutarate + L-2,4-Diaminobutanoate (R06977, EC 2.6.1.76). Catalysed by diaminobutyrate-2-oxoglutarate transaminase: KSS97_16505, KSS97_20140; L-2,4-diaminobutyrate transaminase: KSS97_05950.
Step 4: L-Aspartate 4-semialdehyde => L-Aspartate. L-Aspartate 4-semialdehyde + NAD+ + H2O <=> L-Aspartate + NADH + H+ (R09805, EC 1.2.1.-). Catalysed by aspartate-semialdehyde dehydrogenase: KSS97_05945.

[Serine biosynthesis, glycerate-3P => serine (module M00020, complete in this genome)]
Step 1: 3-Phospho-D-glycerate <=> 3-Phosphonooxypyruvate. 3-Phospho-D-glycerate + NAD+ <=> 3-Phosphonooxypyruvate + NADH + H+ (R01513, EC 1.1.1.95). Catalysed by D-3-phosphoglycerate dehydrogenase / 2-oxoglutarate reductase: serA (KSS97_02230), KSS97_16950, KSS97_18010.
Step 2: 3-Phosphonooxypyruvate <=> O-Phospho-L-serine. O-Phospho-L-serine + 2-Oxoglutarate <=> 3-Phosphonooxypyruvate + L-Glutamate (R04173, EC 2.6.1.52). Catalysed by phosphoserine aminotransferase: serC (KSS97_20755).
Step 3: O-Phospho-L-serine => L-Serine. O-Phospho-L-serine + H2O <=> L-Serine + Orthophosphate (R00582, EC 3.1.3.3). Catalysed by phosphoserine phosphatase: serB (KSS97_03740); phosphoserine / homoserine phosphotransferase: thrH.

[Betaine biosynthesis, choline => betaine (module M00555, complete in this genome)]
Step 1: Choline => Betaine aldehyde. Choline + Acceptor <=> Betaine aldehyde + Reduced acceptor (R01025, EC 1.1.99.1). Catalysed by choline dehydrogenase: betA (KSS97_26960).
Step 2: Betaine aldehyde => Betaine. Betaine aldehyde + NAD+ + H2O <=> Betaine + NADH + 2 H+ (R02565, EC 1.2.1.8). Catalysed by betaine-aldehyde dehydrogenase: KSS97_06750, betB (KSS97_26955). Alternatively: Betaine aldehyde + NADP+ + H2O <=> Betaine + NADPH + 2 H+ (R02566, EC 1.2.1.8). Catalysed by betaine-aldehyde dehydrogenase: KSS97_06750, betB.

[Glycine cleavage system (module M00621, complete in this genome)]
Step 1: Glycine + Lipoylprotein <=> [Protein]-S8-aminomethyldihydrolipoyllysine + CO2 (R03425, EC 1.4.4.2). Catalysed by glycine cleavage system P protein (glycine dehydrogenase): gcvP (KSS97_07165).
Step 2: [Protein]-S8-aminomethyldihydrolipoyllysine + Tetrahydrofolate <=> Dihydrolipoylprotein + 5,10-Methylenetetrahydrofolate + Ammonia (R04125, EC 2.1.2.10). Catalysed by glycine cleavage system T protein (aminomethyltransferase): gcvT (KSS97_07155), gcvT (KSS97_27900).
Step 3: Dihydrolipoylprotein => Lipoylprotein. Dihydrolipoylprotein + NAD+ <=> Lipoylprotein + NADH + H+ (R03815, EC 1.8.1.4). Catalysed by dihydrolipoyl dehydrogenase: lpdA (KSS97_00745), lpdA (KSS97_08625), lpdA (KSS97_11405).
Step 4: From the substrate of step 2: Glycine + Tetrahydrofolate => Ammonia + 5,10-Methylenetetrahydrofolate. Glycine + Tetrahydrofolate + NAD+ <=> 5,10-Methylenetetrahydrofolate + Ammonia + CO2 + NADH + H+ (R01221, EC 1.4.1.27). Catalysed by glycine cleavage system P protein (glycine dehydrogenase): gcvP; dihydrolipoyl dehydrogenase: lpdA; glycine cleavage system T protein (aminomethyltransferase): gcvT; glycine cleavage system H protein: gcvH (KSS97_07170), gcvH (KSS97_27895).

[Further reactions]
  5-Hydroxyectoine <=> (2S,3S)-2-Acetamido-3-hydroxy-4-aminobutyrate. 5-Hydroxyectoine + H2O <=> (2S,3S)-2-Acetamido-3-hydroxy-4-aminobutyrate (R13638, EC 3.5.4.44). Catalysed by ectoine hydrolase: doeA.
  (2S,3S)-2-Acetamido-3-hydroxy-4-aminobutyrate => 4-Amino-L-allothreonine. (2S,3S)-2-Acetamido-3-hydroxy-4-aminobutyrate + H2O <=> 4-Amino-L-allothreonine + Acetate (R13639, EC 3.5.1.125). Catalysed by N2-acetyl-L-2,4-diaminobutanoate deacetylase: doeB.
  L-Threonine <=> Glycine. L-Threonine <=> Glycine + Acetaldehyde (R00751, EC 4.1.2.48). Catalysed by threonine aldolase: ltaE (KSS97_07735), KSS97_26805.
  Aminoacetone => Methylglyoxal. Aminoacetone + H2O + Oxygen <=> Methylglyoxal + Ammonia + Hydrogen peroxide (R02529, EC 1.4.3.4). Catalysed by monoamine oxidase: KSS97_27155.
  Glycine <=> L-Allothreonine. L-Allothreonine <=> Glycine + Acetaldehyde (R06171, EC 4.1.2.48). Catalysed by threonine aldolase: ltaE, KSS97_26805.
  L-Allothreonine => L-2-Amino-3-oxobutanoic acid. L-Allothreonine + NADP+ <=> L-2-Amino-3-oxobutanoic acid + NADPH + H+ (R10851, EC 1.1.1.381). Catalysed by 3-hydroxy acid dehydrogenase / malonic semialdehyde reductase: KSS97_04015.
  L-Threonine => 2-Oxobutanoate. L-Threonine <=> 2-Oxobutanoate + Ammonia (R00996, EC 4.3.1.19). Catalysed by threonine dehydratase: ilvA, eutB, KSS97_16605.
  L-Serine => Phosphatidylserine. CDP-diacylglycerol + L-Serine <=> CMP + Phosphatidylserine (R01800, EC 2.7.8.8). Catalysed by CDP-diacylglycerol---serine O-phosphatidyltransferase: pssA (KSS97_14785); CDP-diacylglycerol---serine O-phosphatidyltransferase: pssA (KSS97_24550).
  L-Serine => L-Tryptophan. L-Serine + Indoleglycerol phosphate <=> L-Tryptophan + D-Glyceraldehyde 3-phosphate + H2O (R02722, EC 4.2.1.20). Catalysed by tryptophan synthase alpha chain: trpA (KSS97_01630); tryptophan synthase beta chain: trpB (KSS97_01625).
  D-Glycerate <=> Hydroxypyruvate. D-Glycerate + NAD+ <=> Hydroxypyruvate + NADH + H+ (R01388, EC 1.1.1.29, 1.1.1.81). Catalysed by glycerate dehydrogenase: KSS97_24135; glyoxylate/hydroxypyruvate/2-ketogluconate reductase: KSS97_05795; glyoxylate/hydroxypyruvate reductase: KSS97_15170.
  D-Glycerate <=> Hydroxypyruvate. D-Glycerate + NADP+ <=> Hydroxypyruvate + NADPH + H+ (R01392, EC 1.1.1.79, 1.1.1.81). Catalysed by glyoxylate/hydroxypyruvate/2-ketogluconate reductase: KSS97_05795; glyoxylate/hydroxypyruvate reductase: KSS97_15170.
  D-Glycerate => 2-Phospho-D-glycerate. D-Glycerate + ATP <=> 2-Phospho-D-glycerate + ADP (R08572, EC 2.7.1.165). Catalysed by glycerate 2-kinase: KSS97_11875; glycerate 2-kinase: KSS97_08520, KSS97_18250.
  2-Phospho-D-glycerate <=> 3-Phospho-D-glycerate (R01518, EC 5.4.2.12). Catalysed by 2,3-bisphosphoglycerate-independent phosphoglycerate mutase: gpmI (KSS97_02790).

[Compounds on the reference map, across all species]
CO2; Ammonia; Pyruvate; Glycine; Glyoxylate; L-Aspartate; L-Serine; L-Tryptophan; L-Cysteine; Tetrahydrofolate; 2-Oxobutanoate; Choline; 5,10-Methylenetetrahydrofolate; Hydroxypyruvate; L-Threonine; 3-Phospho-D-glycerate; Sarcosine; D-Glycerate; L-Homoserine; Creatine; 5-Aminolevulinate; L-Aspartate 4-semialdehyde; Methylglyoxal; Betaine aldehyde; Guanidinoacetate; 2-Phospho-D-glycerate; Betaine; D-Serine; 1,3-Diaminopropane; O-Phospho-L-serine; N,N-Dimethylglycine; O-Phospho-L-homoserine; [Protein]-S8-aminomethyldihydrolipoyllysine; Aminoacetone; Lipoylprotein; L-Cystathionine; Phosphatidylserine; Dihydrolipoylprotein; 4-Phospho-L-aspartate; (R)-1-Aminopropan-2-ol; 3-Phosphonooxypyruvate; L-2,4-Diaminobutanoate; L-2-Amino-3-oxobutanoic acid; L-Allothreonine; Ectoine; N(gamma)-Acetyldiaminobutyrate; 5-Hydroxyectoine; N(alpha)-Acetyl-L-2,4-diaminobutyrate

[Modules complete in this genome]
  Serine biosynthesis, glycerate-3P => serine (M00020)
  Threonine biosynthesis, aspartate => homoserine => threonine (M00018)
  Betaine biosynthesis, choline => betaine (M00555)
  Glycine cleavage system (M00621)
  Betaine degradation, bacteria, betaine => pyruvate (M00975)
  Ectoine degradation, ectoine => aspartate (M00919)

[Related pathways]
  Glycolysis / Gluconeogenesis; Citrate cycle (TCA cycle); Purine metabolism; Alanine, aspartate and glutamate metabolism; Cysteine and methionine metabolism; Valine, leucine and isoleucine biosynthesis; Lysine biosynthesis; Arginine and proline metabolism; Cyanoamino acid metabolism; D-Amino acid metabolism; Glycerophospholipid metabolism; Pyruvate metabolism; Glyoxylate and dicarboxylate metabolism; Propanoate metabolism; Methane metabolism; Porphyrin metabolism; Sulfur metabolism
